Organism: Punica granatum
Source: MapMan bin assignment (PLAZA 5.0)

Genes assigned to this bin (1):
- PGR044G2135

MapMan bin: Coenzyme metabolism > iron-sulfur cluster assembly machinery > plastidial SUF system > assembly phase > SUF-BCD scaffold complex > component SUF-C
Identifier: 7.11.1.1.1.2
Parent bin: Coenzyme metabolism > iron-sulfur cluster assembly machinery > plastidial SUF system > assembly phase > SUF-BCD scaffold complex
